IMP biosynthesis via de novo pathway in Allochromatium vinosum DSM 180

Class: Purine metabolism. Proteins placed by automatic annotation (unreviewed entries).

Sub-pathway: N(1)-(5-phospho-D-ribosyl)glycinamide from 5-phospho-alpha-D-ribose 1-diphosphate
Step 1 of 2: amidophosphoribosyltransferase (EC 2.4.2.14). Genes: purF (Alvin_1026, D3RRR1)
  5-phospho-beta-D-ribosylamine + L-glutamate + diphosphate = 5-phospho-alpha-D-ribose 1-diphosphate + L-glutamine + H2O [RHEA:14905]

Sub-pathway: N(2)-formyl-N(1)-(5-phospho-D-ribosyl)glycinamide from N(1)-(5-phospho-D-ribosyl)glycinamide (10-formyl THF route)
Step 1 of 1: phosphoribosylglycinamide formyltransferase 1 (EC 2.1.2.2). Genes: purN (Alvin_1637, D3RTR0)
  N(1)-(5-phospho-beta-D-ribosyl)glycinamide + (6R)-10-formyltetrahydrofolate = N(2)-formyl-N(1)-(5-phospho-beta-D-ribosyl)glycinamide + (6S)-5,6,7,8-tetrahydrofolate + H(+) [RHEA:15053]

Sub-pathway: N(2)-formyl-N(1)-(5-phospho-D-ribosyl)glycinamide from N(1)-(5-phospho-D-ribosyl)glycinamide (formate route)
Step 1 of 1: phosphoribosylglycinamide formyltransferase 2 (EC 6.3.1.21). Genes: purT (Alvin_1671, D3RTU4)
  N(1)-(5-phospho-beta-D-ribosyl)glycinamide + formate + ATP = N(2)-formyl-N(1)-(5-phospho-beta-D-ribosyl)glycinamide + ADP + phosphate + H(+) [RHEA:24829]

Sub-pathway: 5-amino-1-(5-phospho-D-ribosyl)imidazole from N(2)-formyl-N(1)-(5-phospho-D-ribosyl)glycinamide
Step 1 of 2: phosphoribosylformylglycinamidine synthase (EC 6.3.5.3). Genes: purL (Alvin_1592, D3RTL6)
  N(2)-formyl-N(1)-(5-phospho-beta-D-ribosyl)glycinamide + L-glutamine + ATP + H2O = 2-formamido-N(1)-(5-O-phospho-beta-D-ribosyl)acetamidine + L-glutamate + ADP + phosphate + H(+) [RHEA:17129]
Step 2 of 2: phosphoribosylformylglycinamidine cyclo-ligase (EC 6.3.3.1). Genes: purM (Alvin_1636, D3RTQ9)
  2-formamido-N(1)-(5-O-phospho-beta-D-ribosyl)acetamidine + ATP = 5-amino-1-(5-phospho-beta-D-ribosyl)imidazole + ADP + phosphate + H(+) [RHEA:23032]

Sub-pathway: 5-amino-1-(5-phospho-D-ribosyl)imidazole-4-carboxylate from 5-amino-1-(5-phospho-D-ribosyl)imidazole (N5-CAIR route)
Step 1 of 2: 5-(carboxyamino)imidazole ribonucleotide synthase (EC 6.3.4.18). Genes: purK (Alvin_2614, D3RPD4)
  5-amino-1-(5-phospho-beta-D-ribosyl)imidazole + hydrogencarbonate + ATP = 5-carboxyamino-1-(5-phospho-D-ribosyl)imidazole + ADP + phosphate + 2 H(+) [RHEA:19317]
Step 2 of 2: 5-(carboxyamino)imidazole ribonucleotide mutase (EC 5.4.99.18). Genes: purE (Alvin_2615, D3RPD5)
  5-carboxyamino-1-(5-phospho-D-ribosyl)imidazole + H(+) = 5-amino-1-(5-phospho-D-ribosyl)imidazole-4-carboxylate [RHEA:13193]

Sub-pathway: 5-amino-1-(5-phospho-D-ribosyl)imidazole-4-carboxamide from 5-amino-1-(5-phospho-D-ribosyl)imidazole-4-carboxylate
Step 1 of 2: phosphoribosylaminoimidazolesuccinocarboxamide synthase (EC 6.3.2.6). Genes: purC (Alvin_2538, D3RP58)
  5-amino-1-(5-phospho-D-ribosyl)imidazole-4-carboxylate + L-aspartate + ATP = (2S)-2-[5-amino-1-(5-phospho-beta-D-ribosyl)imidazole-4-carboxamido]succinate + ADP + phosphate + 2 H(+) [RHEA:22628]
Step 2 of 2: adenylosuccinate lyase (EC 4.3.2.2). Genes: Alvin_1595 (D3RTL9)
  (2S)-2-[5-amino-1-(5-phospho-beta-D-ribosyl)imidazole-4-carboxamido]succinate = 5-amino-1-(5-phospho-beta-D-ribosyl)imidazole-4-carboxamide + fumarate [RHEA:23920]
  N(6)-(1,2-dicarboxyethyl)-AMP = fumarate + AMP [RHEA:16853]
